# RNA processing > RNA modification > tRNA methylation > TRM11-TRM112 tRNA guanosine-methyltransferase complex > component TRM112

Organism: Chlamydomonas reinhardtii
Source: MapMan bin assignment (PLAZA 5.0)

Genes assigned to this bin (1):
- CHLRE_12g512550v5 (uncharacterized protein)

Identifier: 16.5.7.5.2
Parent bin: RNA processing > RNA modification > tRNA methylation > TRM11-TRM112 tRNA guanosine-methyltransferase complex
